# Glycolysis / Gluconeogenesis - Sphingomonas radiodurans
KEGG pathway srad00010
Organism: Sphingomonas radiodurans (Prokaryotes > Bacteria > Alphaproteobacteria > Sphingomonas)
The steps and any description are KEGG's general ones. This genome's genes are matched to them by orthology.
Class: Metabolism > Carbohydrate metabolism

## Gluconeogenesis, oxaloacetate => fructose-6P (module M00003, complete in this genome)
Step 1: Oxaloacetate => Phosphoenolpyruvate. ATP + Oxaloacetate <=> ADP + Phosphoenolpyruvate + CO2 (R00341, EC 4.1.1.49). Catalysed by phosphoenolpyruvate carboxykinase (ATP): LLW23_17455.
Step 2: Phosphoenolpyruvate <=> 2-Phospho-D-glycerate. 2-Phospho-D-glycerate <=> Phosphoenolpyruvate + H2O (R00658, EC 4.2.1.11). Catalysed by enolase 1/2/3: eno (LLW23_03230).
Step 3: 2-Phospho-D-glycerate <=> 3-Phospho-D-glycerate (R01518, EC 5.4.2.11). Catalysed by 2,3-bisphosphoglycerate-dependent phosphoglycerate mutase: gpmA (LLW23_05425).
Step 4: 3-Phospho-D-glycerate <=> 3-Phospho-D-glyceroyl phosphate. ATP + 3-Phospho-D-glycerate <=> ADP + 3-Phospho-D-glyceroyl phosphate (R01512, EC 2.7.2.3). Catalysed by phosphoglycerate kinase: LLW23_16845.
Step 5: 3-Phospho-D-glyceroyl phosphate <=> D-Glyceraldehyde 3-phosphate. D-Glyceraldehyde 3-phosphate + Orthophosphate + NAD+ <=> 3-Phospho-D-glyceroyl phosphate + NADH + H+ (R01061, EC 1.2.1.12). Catalysed by glyceraldehyde 3-phosphate dehydrogenase (phosphorylating): gap (LLW23_16835).
Step 6: D-Glyceraldehyde 3-phosphate <=> Glycerone phosphate (R01015, EC 5.3.1.1). Catalysed by triosephosphate isomerase (TIM): tpiA (LLW23_15870).
Step 7: Glycerone phosphate + D-Glyceraldehyde 3-phosphate <=> D-Fructose 1,6-bisphosphate. D-Fructose 1,6-bisphosphate <=> Glycerone phosphate + D-Glyceraldehyde 3-phosphate (R01068, EC 4.1.2.13). Catalysed by fructose-bisphosphate aldolase, class I: LLW23_17130.
Step 8: D-Fructose 1,6-bisphosphate => D-Fructose 6-phosphate. D-Fructose 1,6-bisphosphate + H2O <=> D-Fructose 6-phosphate + Orthophosphate (R00762, EC 3.1.3.11). Catalysed by fructose-1,6-bisphosphatase II / sedoheptulose-1,7-bisphosphatase: glpX (LLW23_05940).

## Pyruvate oxidation, pyruvate => acetyl-CoA (module M00307, complete in this genome)
Step 1: Pyruvate + Thiamin diphosphate => 2-(alpha-Hydroxyethyl)thiamine diphosphate. Pyruvate + Thiamin diphosphate <=> 2-(alpha-Hydroxyethyl)thiamine diphosphate + CO2 (R00014, EC 1.2.4.1). Catalysed by pyruvate dehydrogenase E1 component subunit alpha: pdhA (LLW23_14575); pyruvate dehydrogenase E1 component subunit beta: LLW23_14580.
Step 2: 2-(alpha-Hydroxyethyl)thiamine diphosphate + Enzyme N6-(lipoyl)lysine <=> [Dihydrolipoyllysine-residue acetyltransferase] S-acetyldihydrolipoyllysine + Thiamin diphosphate (R03270, EC 1.2.4.1). Catalysed by pyruvate dehydrogenase E1 component subunit alpha: pdhA; pyruvate dehydrogenase E1 component subunit beta: LLW23_14580.
Step 3: [Dihydrolipoyllysine-residue acetyltransferase] S-acetyldihydrolipoyllysine <=> Acetyl-CoA + Enzyme N6-(dihydrolipoyl)lysine. Acetyl-CoA + Enzyme N6-(dihydrolipoyl)lysine <=> CoA + [Dihydrolipoyllysine-residue acetyltransferase] S-acetyldihydrolipoyllysine (R02569, EC 2.3.1.12). Catalysed by pyruvate dehydrogenase E2 component (dihydrolipoyllysine-residue acetyltransferase): LLW23_06700, LLW23_16950.
  Alternative to steps 1-3: Pyruvate => Acetyl-CoA. Pyruvate + CoA + NAD+ <=> Acetyl-CoA + CO2 + NADH + H+ (R00209, EC 1.2.1.104). Catalysed by pyruvate dehydrogenase E1 component subunit alpha: pdhA; pyruvate dehydrogenase E1 component subunit beta: LLW23_14580; dihydrolipoyl dehydrogenase: lpdA (LLW23_11260), lpdA (LLW23_16960); pyruvate dehydrogenase E2 component (dihydrolipoyllysine-residue acetyltransferase): LLW23_06700, LLW23_16950.
Step 4: Enzyme N6-(dihydrolipoyl)lysine <=> Enzyme N6-(lipoyl)lysine. Enzyme N6-(dihydrolipoyl)lysine + NAD+ <=> Enzyme N6-(lipoyl)lysine + NADH + H+ (R07618, EC 1.8.1.4). Catalysed by dihydrolipoyl dehydrogenase: lpdA.

## Glycolysis (Embden-Meyerhof pathway), glucose => pyruvate (module M00001, partly present)
Step 1: alpha-D-Glucose => alpha-D-Glucose 6-phosphate. ATP + alpha-D-Glucose <=> ADP + alpha-D-Glucose 6-phosphate (R01786, EC 2.7.1.2). Catalysed by glucokinase: glk (LLW23_16710).
Step 2: alpha-D-Glucose 6-phosphate <=> D-Fructose 6-phosphate (R13199, EC 5.3.1.9). Catalysed by glucose-6-phosphate isomerase: pgi (LLW23_15555).
Step 3: D-Fructose 6-phosphate => D-Fructose 1,6-bisphosphate. Reaction R00756 or R05805. No gene is listed for this step.
Step 4: D-Fructose 1,6-bisphosphate <=> Glycerone phosphate + D-Glyceraldehyde 3-phosphate. Reaction R01068 (LLW23_17130), as in step 7 of module M00003.
Step 5: Glycerone phosphate <=> D-Glyceraldehyde 3-phosphate. Reaction R01015 (tpiA), as in step 6 of module M00003.
Step 6: D-Glyceraldehyde 3-phosphate <=> 3-Phospho-D-glyceroyl phosphate. Reaction R01061 (gap), as in step 5 of module M00003.
Step 7: 3-Phospho-D-glyceroyl phosphate <=> 3-Phospho-D-glycerate. Reaction R01512 (LLW23_16845), as in step 4 of module M00003.
Step 8: 3-Phospho-D-glycerate <=> 2-Phospho-D-glycerate. Reaction R01518 (gpmA), as in step 3 of module M00003.
Step 9: 2-Phospho-D-glycerate <=> Phosphoenolpyruvate. Reaction R00658 (eno), as in step 2 of module M00003.
Step 10: Phosphoenolpyruvate => Pyruvate. ATP + Pyruvate <=> ADP + Phosphoenolpyruvate (R00200, EC 2.7.1.40). Catalysed by pyruvate kinase: pyk (LLW23_04395).

## Further reactions
  alpha-D-Glucose <=> beta-D-Glucose (R01602, EC 5.1.3.3). Catalysed by aldose 1-epimerase: LLW23_11985.
  beta-D-Glucose => beta-D-Glucose 6-phosphate. ATP + beta-D-Glucose <=> ADP + beta-D-Glucose 6-phosphate (R01600, EC 2.7.1.2). Catalysed by glucokinase: glk.
  alpha-D-Glucose 6-phosphate <=> beta-D-Glucose 6-phosphate (R02739, EC 5.3.1.9). Catalysed by glucose-6-phosphate isomerase: pgi.
  alpha-D-Glucose 6-phosphate <=> beta-D-Fructose 6-phosphate (R02740, EC 5.3.1.9). Catalysed by glucose-6-phosphate isomerase: pgi.
  Pyruvate <=> Phosphoenolpyruvate. ATP + Pyruvate + Orthophosphate <=> AMP + Phosphoenolpyruvate + Diphosphate (R00206, EC 2.7.9.1). Catalysed by pyruvate, orthophosphate dikinase: ppdK (LLW23_01240).
  Acetate => Acetyl-CoA. ATP + Acetate + CoA <=> AMP + Diphosphate + Acetyl-CoA (R00235, EC 6.2.1.1). Catalysed by acetyl-CoA synthetase: acs (LLW23_09905).
  Acetaldehyde <=> Acetate. Acetaldehyde + NAD+ + H2O <=> Acetate + NADH + H+ (R00710, EC 1.2.1.3). Catalysed by aldehyde dehydrogenase (NAD+): LLW23_03825.
  Ethanol <=> Acetaldehyde. Ethanol + NAD+ <=> Acetaldehyde + NADH + H+ (R00754, EC 1.1.1.1). Catalysed by S-(hydroxymethyl)glutathione dehydrogenase / alcohol dehydrogenase: LLW23_01320, LLW23_06260.
  D-Glucose 1-phosphate <=> alpha-D-Glucose 6-phosphate (R00959, EC 5.4.2.2). Catalysed by phosphoglucomutase: LLW23_02035.

## Modules complete in this genome
  Glycolysis, core module involving three-carbon compounds (M00002)
  Gluconeogenesis, oxaloacetate => fructose-6P (M00003)
  Pyruvate oxidation, pyruvate => acetyl-CoA (M00307)
